Glycolysis in Natronomonas moolapensis 8.8.11

Class: Carbohydrate degradation. Proteins placed by automatic annotation (unreviewed entries).

Sub-pathway: D-glyceraldehyde 3-phosphate and glycerone phosphate from D-glucose
Step 2 of 4: glucose-6-phosphate isomerase (EC 5.3.1.9). Genes: pgi (Nmlp_2148, M1XKQ6)
  alpha-D-glucose 6-phosphate = beta-D-fructose 6-phosphate [RHEA:11816]

Sub-pathway: D-glyceraldehyde 3-phosphate from glycerone phosphate
Step 1 of 1: triose-phosphate isomerase (EC 5.3.1.1). Genes: tpiA (Nmlp_3286, M1XSR3)
  D-glyceraldehyde 3-phosphate = dihydroxyacetone phosphate [RHEA:18585]

Sub-pathway: pyruvate from D-glyceraldehyde 3-phosphate
Step 1 of 5: glyceraldehyde-3-phosphate dehydrogenase (phosphorylating) (EC 1.2.1.12); glyceraldehyde-3-phosphate dehydrogenase (NAD(P)(+)) (phosphorylating) (EC 1.2.1.59). Genes: gap (Nmlp_1502, M1XNY0)
  D-glyceraldehyde 3-phosphate + phosphate + NAD(+) = (2R)-3-phospho-glyceroyl phosphate + NADH + H(+) [RHEA:10300]
  D-glyceraldehyde 3-phosphate + phosphate + NADP(+) = (2R)-3-phospho-glyceroyl phosphate + NADPH + H(+) [RHEA:10296]
Step 2 of 5: phosphoglycerate kinase (EC 2.7.2.3). Genes: pgk (Nmlp_2427, M1XQY3)
  (2R)-3-phosphoglycerate + ATP = (2R)-3-phospho-glyceroyl phosphate + ADP [RHEA:14801]
Step 3 of 5: phosphoglycerate mutase (2,3-diphosphoglycerate-dependent) (EC 5.4.2.11); phosphoglycerate mutase (2,3-diphosphoglycerate-independent) (EC 5.4.2.12). Genes: gpmI (Nmlp_2202, M1XQK1)
  (2R)-2-phosphoglycerate = (2R)-3-phosphoglycerate [RHEA:15901]
Step 4 of 5: phosphopyruvate hydratase (EC 4.2.1.11). Genes: eno (Nmlp_2746, M1XRK5)
  (2R)-2-phosphoglycerate = phosphoenolpyruvate + H2O [RHEA:10164]
Step 5 of 5: pyruvate kinase (EC 2.7.1.40). Genes: pykA (Nmlp_1398, M1XZK5)
  pyruvate + ATP = phosphoenolpyruvate + ADP + H(+) [RHEA:18157]
